Glycolysis / Gluconeogenesis - Vulcanimicrobium alpinum
KEGG pathway vab00010
Organism: Vulcanimicrobium alpinum (Prokaryotes > Bacteria > Vulcanimicrobiota > Vulcanimicrobium)
Projected from a reference pathway through KEGG orthologs, so not all of it need apply to this organism.
Class: Metabolism > Carbohydrate metabolism

Glycolysis is the process of converting glucose into pyruvate and generating small amounts of ATP (energy) and NADH (reducing power). It is a central pathway that produces important precursor metabolites: six-carbon compounds of glucose-6P and fructose-6P and three-carbon compounds of glycerone-P, glyceraldehyde-3P, glycerate-3P, phosphoenolpyruvate, and pyruvate. Acetyl-CoA, another important precursor metabolite, is produced by oxidative decarboxylation of pyruvate. When the enzyme genes of this pathway are examined in completely sequenced genomes, the reaction steps of three-carbon compounds from glycerone-P to pyruvate form a conserved core module, which is found in almost all organisms and which sometimes contains operon structures in bacterial genomes. Gluconeogenesis is a synthesis pathway of glucose from noncarbohydrate precursors. It is essentially a reversal of glycolysis with minor variations of alternative paths.

Glycolysis (Embden-Meyerhof pathway), glucose => pyruvate (module M00001, complete in this genome):
(1) alpha-D-Glucose => alpha-D-Glucose 6-phosphate. ATP + alpha-D-Glucose <=> ADP + alpha-D-Glucose 6-phosphate (R01786, EC 2.7.1.2). Catalysed by glucokinase: glkA (WPS_04080).
(2) alpha-D-Glucose 6-phosphate <=> D-Fructose 6-phosphate (R13199, EC 5.3.1.9). Catalysed by transaldolase / glucose-6-phosphate isomerase: WPS_13960.
(3) D-Fructose 6-phosphate => D-Fructose 1,6-bisphosphate. ATP + D-Fructose 6-phosphate <=> ADP + D-Fructose 1,6-bisphosphate (R00756, EC 2.7.1.11). Catalysed by ATP-dependent phosphofructokinase / diphosphate-dependent phosphofructokinase: pfp (WPS_18780).
(4) D-Fructose 1,6-bisphosphate <=> Glycerone phosphate + D-Glyceraldehyde 3-phosphate (R01068, EC 4.1.2.13). Catalysed by fructose-bisphosphate aldolase, class I: WPS_33790; fructose-bisphosphate aldolase, class I: fbaB (WPS_22740).
(5) Glycerone phosphate <=> D-Glyceraldehyde 3-phosphate. D-Glyceraldehyde 3-phosphate <=> Glycerone phosphate (R01015, EC 5.3.1.1). Catalysed by triosephosphate isomerase (TIM): tpiA (WPS_29830).
(6) D-Glyceraldehyde 3-phosphate <=> 3-Phospho-D-glyceroyl phosphate. D-Glyceraldehyde 3-phosphate + Orthophosphate + NAD+ <=> 3-Phospho-D-glyceroyl phosphate + NADH + H+ (R01061, EC 1.2.1.12). Catalysed by glyceraldehyde 3-phosphate dehydrogenase (phosphorylating): WPS_29800.
(7) 3-Phospho-D-glyceroyl phosphate <=> 3-Phospho-D-glycerate. ATP + 3-Phospho-D-glycerate <=> ADP + 3-Phospho-D-glyceroyl phosphate (R01512, EC 2.7.2.3). Catalysed by phosphoglycerate kinase: pgk (WPS_29820).
(8) 3-Phospho-D-glycerate <=> 2-Phospho-D-glycerate. 2-Phospho-D-glycerate <=> 3-Phospho-D-glycerate (R01518, EC 5.4.2.11, 5.4.2.12). Catalysed by 2,3-bisphosphoglycerate-independent phosphoglycerate mutase: gpmI (WPS_29840); 2,3-bisphosphoglycerate-dependent phosphoglycerate mutase: WPS_18850.
(9) 2-Phospho-D-glycerate <=> Phosphoenolpyruvate. 2-Phospho-D-glycerate <=> Phosphoenolpyruvate + H2O (R00658, EC 4.2.1.11). Catalysed by enolase 1/2/3: eno (WPS_30610).
(10) Phosphoenolpyruvate => Pyruvate. ATP + Pyruvate <=> ADP + Phosphoenolpyruvate (R00200, EC 2.7.1.40). Catalysed by pyruvate kinase: WPS_23250.

Gluconeogenesis, oxaloacetate => fructose-6P (module M00003, complete in this genome):
(1) Oxaloacetate => Phosphoenolpyruvate. ATP + Oxaloacetate <=> ADP + Phosphoenolpyruvate + CO2 (R00341, EC 4.1.1.49). Catalysed by phosphoenolpyruvate carboxykinase (ATP): pckA2 (WPS_18940).
(2) Phosphoenolpyruvate <=> 2-Phospho-D-glycerate. Reaction R00658 (eno), as in step 9 of module M00001.
(3) 2-Phospho-D-glycerate <=> 3-Phospho-D-glycerate. Reaction R01518 (gpmI, WPS_18850), as in step 8 of module M00001.
(4) 3-Phospho-D-glycerate <=> 3-Phospho-D-glyceroyl phosphate. Reaction R01512 (pgk), as in step 7 of module M00001.
(5) 3-Phospho-D-glyceroyl phosphate <=> D-Glyceraldehyde 3-phosphate. Reaction R01061 (WPS_29800), as in step 6 of module M00001.
(6) D-Glyceraldehyde 3-phosphate <=> Glycerone phosphate. Reaction R01015 (tpiA), as in step 5 of module M00001.
(7) Glycerone phosphate + D-Glyceraldehyde 3-phosphate <=> D-Fructose 1,6-bisphosphate. Reaction R01068 (WPS_33790, fbaB), as in step 4 of module M00001.
(8) D-Fructose 1,6-bisphosphate => D-Fructose 6-phosphate. D-Fructose 1,6-bisphosphate + H2O <=> D-Fructose 6-phosphate + Orthophosphate (R00762, EC 3.1.3.11). Catalysed by fructose-1,6-bisphosphatase II: glpX (WPS_08110).

Pyruvate oxidation, pyruvate => acetyl-CoA (module M00307, complete in this genome):
(1) Pyruvate + Thiamin diphosphate => 2-(alpha-Hydroxyethyl)thiamine diphosphate. Pyruvate + Thiamin diphosphate <=> 2-(alpha-Hydroxyethyl)thiamine diphosphate + CO2 (R00014, EC 1.2.4.1). Catalysed by pyruvate dehydrogenase E1 component: aceE (WPS_07090).
(2) 2-(alpha-Hydroxyethyl)thiamine diphosphate + Enzyme N6-(lipoyl)lysine <=> [Dihydrolipoyllysine-residue acetyltransferase] S-acetyldihydrolipoyllysine + Thiamin diphosphate (R03270, EC 1.2.4.1). Catalysed by pyruvate dehydrogenase E1 component: aceE.
(3) [Dihydrolipoyllysine-residue acetyltransferase] S-acetyldihydrolipoyllysine <=> Acetyl-CoA + Enzyme N6-(dihydrolipoyl)lysine. Acetyl-CoA + Enzyme N6-(dihydrolipoyl)lysine <=> CoA + [Dihydrolipoyllysine-residue acetyltransferase] S-acetyldihydrolipoyllysine (R02569, EC 2.3.1.12). Catalysed by pyruvate dehydrogenase E2 component (dihydrolipoyllysine-residue acetyltransferase): pdhB (WPS_07080), aceF (WPS_10040).
- Alternative to steps 1-3: Pyruvate => Acetyl-CoA. Pyruvate + CoA + NAD+ <=> Acetyl-CoA + CO2 + NADH + H+ (R00209, EC 1.2.1.104). Catalysed by pyruvate dehydrogenase E1 component: aceE; dihydrolipoyl dehydrogenase: WPS_07000; pyruvate dehydrogenase E2 component (dihydrolipoyllysine-residue acetyltransferase): pdhB, aceF. Alternatively: 2 Reduced ferredoxin + Acetyl-CoA + CO2 + 2 H+ <=> 2 Oxidized ferredoxin + Pyruvate + CoA (R01196, EC 1.2.7.11). Catalysed by 2-oxoglutarate/2-oxoacid ferredoxin oxidoreductase subunit alpha: porA (WPS_19150); 2-oxoglutarate/2-oxoacid ferredoxin oxidoreductase subunit beta: WPS_19140.
(4) Enzyme N6-(dihydrolipoyl)lysine <=> Enzyme N6-(lipoyl)lysine. Enzyme N6-(dihydrolipoyl)lysine + NAD+ <=> Enzyme N6-(lipoyl)lysine + NADH + H+ (R07618, EC 1.8.1.4). Catalysed by dihydrolipoyl dehydrogenase: WPS_07000.

Further reactions:
- beta-D-Glucose => beta-D-Glucose 6-phosphate. ATP + beta-D-Glucose <=> ADP + beta-D-Glucose 6-phosphate (R01600, EC 2.7.1.2). Catalysed by glucokinase: glkA.
- alpha-D-Glucose 6-phosphate <=> beta-D-Glucose 6-phosphate (R02739, EC 5.3.1.9). Catalysed by transaldolase / glucose-6-phosphate isomerase: WPS_13960.
- alpha-D-Glucose 6-phosphate <=> beta-D-Fructose 6-phosphate (R02740, EC 5.3.1.9). Catalysed by transaldolase / glucose-6-phosphate isomerase: WPS_13960.
- D-Fructose 6-phosphate <=> D-Fructose 1,6-bisphosphate. Diphosphate + D-Fructose 6-phosphate <=> Orthophosphate + D-Fructose 1,6-bisphosphate (R00764, EC 2.7.1.90). Catalysed by ATP-dependent phosphofructokinase / diphosphate-dependent phosphofructokinase: pfp.
- Pyruvate <=> Phosphoenolpyruvate. ATP + Pyruvate + Orthophosphate <=> AMP + Phosphoenolpyruvate + Diphosphate (R00206, EC 2.7.9.1). Catalysed by pyruvate, orthophosphate dikinase: WPS_08400.
- Acetate => Acetyl-CoA. ATP + Acetate + CoA <=> AMP + Diphosphate + Acetyl-CoA (R00235, EC 6.2.1.1). Catalysed by acetyl-CoA synthetase: WPS_04340, WPS_09960, WPS_22430.
- Acetaldehyde <=> Acetate. Acetaldehyde + NAD+ + H2O <=> Acetate + NADH + H+ (R00710, EC 1.2.1.3). Catalysed by aldehyde dehydrogenase (NAD+): WPS_16860.
- Ethanol <=> Acetaldehyde. Ethanol + NAD+ <=> Acetaldehyde + NADH + H+ (R00754, EC 1.1.1.1). Catalysed by alcohol dehydrogenase, propanol-preferring: WPS_27650.

Modules complete in this genome:
- Glycolysis, core module involving three-carbon compounds (M00002)
- Gluconeogenesis, oxaloacetate => fructose-6P (M00003)
- Glycolysis (Embden-Meyerhof pathway), glucose => pyruvate (M00001)
- Pyruvate oxidation, pyruvate => acetyl-CoA (M00307)
